Path2Models BMID000000141431: Inositol phosphate metabolism
Organism: Selaginella moellendorffii
29 reactions and 41 genes.
The model assigns no subsystems; reactions are grouped by the KEGG pathway of their KEGG reaction, so a group may be only a fragment of its pathway. Arrows are two-way because the pipeline did not curate directions.

1. D-glyceraldehyde-3-phosphate aldose-ketose-isomerase, EC 5.3.1.1
   glycerone phosphate <=> D-glyceraldehyde 3-phosphate  (intracellular)
   Genes: LOC9648896 [SELMODRAFT_157971] or LOC9656197 [SELMODRAFT_73442] or LOC9631859 [SELMODRAFT_87313]
   KEGG R01015

2. myo-Inositol:oxygen oxidoreductase, EC 1.13.99.1
   H(+) + H2O + D-glucopyranuronate <=> myo-inositol + dioxygen  (intracellular)
   Genes: LOC9658149 [SELMODRAFT_176725]
   KEGG R01184

3. 1D-myo-Inositol 4-phosphate phosphohydrolase, EC 3.1.3.25
   H2O + 1D-myo-inositol 4-phosphate(2-) <=> myo-inositol + phosphate  (intracellular)
   Genes: LOC9635334 [SELMODRAFT_167524] or LOC9653510 [SELMODRAFT_234860]
   KEGG R01186

4. 1D-myo-Inositol 3-phosphate phosphohydrolase, EC 3.1.3.25
   H2O + 1D-myo-inositol 3-phosphate(2-) <=> myo-inositol + phosphate  (intracellular)
   Genes: LOC9635334 [SELMODRAFT_167524] or LOC9653510 [SELMODRAFT_234860]
   KEGG R01187

5. 1D-myo-Inositol 1-phosphate phosphohydrolase, EC 3.1.3.25
   H2O + 1D-myo-inositol 1-phosphate(2-) <=> myo-inositol + phosphate  (intracellular)
   Genes: LOC9635334 [SELMODRAFT_167524] or LOC9653510 [SELMODRAFT_234860]
   KEGG R01185

6. CDP-diacylglycerol:myo-inositol 3-phosphatidyltransferase, EC 2.7.8.11
   H(+) + CMP + a 1-phosphatidyl-1D-myo-inositol <=> myo-inositol + a CDP-diacylglycerol  (intracellular)
   Genes: LOC9641561 [SELMODRAFT_411677]
   KEGG R01802

7. Phosphatidylinositol-3,4,5-trisphosphate 3-phosphohydrolase, EC 3.1.3.67, 3.1.3.86
   H2O + 1-phosphatidyl-1D-myo-inositol 3,4,5-trisphosphate <=> 1-phosphatidyl-1D-myo-inositol 3,4-bisphosphate + phosphate  (intracellular)
   Genes: LOC9662765 [SELMODRAFT_132165] or LOC9646884 [SELMODRAFT_165134] or LOC9650975 [SELMODRAFT_91219]
   KEGG R04513, R09827

8. Phosphatidyl-myo-inositol-4,5-bisphosphate 4-phosphohydrolase, EC 3.1.3.36, 3.1.3.64
   H2O + 1-phosphatidyl-1D-myo-inositol 3,4-bisphosphate <=> 1-phosphatidyl-1D-myo-inositol 4-phosphate + phosphate  (intracellular)
   Genes: LOC9632942 [SELMODRAFT_171623] or LOC9654248 [SELMODRAFT_230263] or LOC9631067 [SELMODRAFT_88573]
   KEGG R04404, R06875

9. ATP:1-Phosphatidyl-1D-myo-inositol 4-phosphotransferase, EC 2.7.1.67
   H(+) + 1-phosphatidyl-1D-myo-inositol 4-phosphate + ADP <=> ATP + a 1-phosphatidyl-1D-myo-inositol  (intracellular)
   Genes: LOC9649696 [SELMODRAFT_181608] or SELMODRAFT_269945 or LOC9646304 [SELMODRAFT_92319] or LOC9651329 [SELMODRAFT_97324]
   KEGG R03361

10. 1-Phosphatidyl-D-myo-inositol inositolphosphohydrolase, EC 3.1.4.3, 4.6.1.13
   H2O + a 1-phosphatidyl-1D-myo-inositol <=> 1,2-diacyl-sn-glycerol + 1D-myo-inositol 1-phosphate(2-)  (intracellular)
   Genes: LOC9636927 [SELMODRAFT_174501] or LOC9657064 [SELMODRAFT_267716] or LOC9643620 [SELMODRAFT_438555] or LOC9651251 [SELMODRAFT_90880]
   KEGG R03332

11. 1-Phosphatidyl-1D-myo-inositol-4,5-bisphosphate inositoltrisphosphohydrolase, EC 3.1.4.11
   H2O + 1-phosphatidyl-1D-myo-inositol 3,4-bisphosphate <=> H(+) + 1D-myo-inositol 1,4,5-trisphosphate + 1,2-diacyl-sn-glycerol  (intracellular)
   Genes: LOC9659572 [SELMODRAFT_109775] or LOC9658716 [SELMODRAFT_158000] or LOC9654898 [SELMODRAFT_180165] or LOC9632788 [SELMODRAFT_75628]
   KEGG R03435

12. ATP:1D-myo-inositol-1,4,5-trisphosphate 6-phosphotransferase, EC 2.7.1.151
   H(+) + 1D-myo-inositol 1,4,5,6-tetrakisphosphate(8-) + ADP <=> 1D-myo-inositol 1,4,5-trisphosphate + ATP  (intracellular)
   Genes: LOC9636450 [SELMODRAFT_102174] or LOC9643435 [SELMODRAFT_79570]
   KEGG R05800

13. D-myo-Inositol 1,3,4,5-tetrakisphosphate 3-phosphohydrolase, EC 3.1.3.62
   H2O + 1D-myo-inositol 1,3,4,5-tetrakisphosphate(8-) <=> 1D-myo-inositol 1,4,5-trisphosphate + phosphate  (intracellular)
   Genes: LOC9645139 [SELMODRAFT_181288] or LOC9640766 [SELMODRAFT_182070]
   KEGG R03434

14. ATP:1-phosphatidyl-1D-myo-inositol 3-phosphotransferase, EC 2.7.1.137
   H(+) + 1-phosphatidyl-1D-myo-inositol 5-phosphate(3-) + ADP <=> ATP + a 1-phosphatidyl-1D-myo-inositol  (intracellular)
   Genes: LOC9650635 [SELMODRAFT_97360]
   KEGG R03362

15. 1-Phosphatidyl-1D-myo-inositol 3-phosphate 3-phosphohydrolase, EC 3.1.3.-, 3.1.3.64
   H2O + 1-phosphatidyl-1D-myo-inositol 5-phosphate(3-) <=> a 1-phosphatidyl-1D-myo-inositol + phosphate  (intracellular)
   Genes: LOC9650635 [SELMODRAFT_97360]
   KEGG R03363

16. ATP:1-phosphatidyl-1D-myo-inositol-4-phosphate 5-phosphotransferase, EC 2.7.1.154, 2.7.1.68
   H(+) + 1-phosphatidyl-1D-myo-inositol 3,4-bisphosphate + ADP <=> 1-phosphatidyl-1D-myo-inositol 4-phosphate + ATP  (intracellular)
   Genes: LOC9654248 [SELMODRAFT_230263] or LOC9631067 [SELMODRAFT_88573] or LOC9632942 [SELMODRAFT_171623]
   KEGG R03469, R05795

17. ATP:1-phosphatidyl-1D-myo-inositol-4,5-bisphosphate 3-phosphotransferase, EC 2.7.1.153
   H(+) + ADP + 1-phosphatidyl-1D-myo-inositol 3,4,5-trisphosphate <=> 1-phosphatidyl-1D-myo-inositol 3,4-bisphosphate + ATP  (intracellular)
   Genes: LOC9653886 [SELMODRAFT_109582]
   KEGG R04545

18. ATP:1D-myo-inositol-1,3,4-trisphosphate 5-phosphotransferase, EC 2.7.1.134, 2.7.1.159
   H(+) + 1D-myo-inositol 1,3,4,5-tetrakisphosphate(8-) + ADP <=> ATP + 1D-myo-inositol 1,3,4-trisphosphate(6-)  (intracellular)
   Genes: LOC9638179 [SELMODRAFT_228325] or LOC9657379 [SELMODRAFT_232261]
   KEGG R03428

19. ATP:1D-myo-inositol-1,3,4-trisphosphate 6-phosphotransferase, EC 2.7.1.127, 2.7.1.134, 2.7.1.159
   H(+) + ADP + myo-inositol 1,3,4,6-tetrakisphosphate(8-) <=> ATP + 1D-myo-inositol 1,3,4-trisphosphate(6-)  (intracellular)
   Genes: LOC9638179 [SELMODRAFT_228325] or LOC9657379 [SELMODRAFT_232261]
   KEGG R03429

20. D-myo-Inositol 1,3,4-trisphosphate 1-phosphohydrolase, EC 3.1.3.57
   H2O + 1D-myo-inositol 1,3,4-trisphosphate(6-) <=> D-myo-inositol (3,4)-bisphosphate + phosphate  (intracellular)
   Genes: LOC9643921 [SELMODRAFT_234473]
   KEGG R03427

21. D-myo-Inositol-1,4-bisphosphate 1-phosphohydrolase, EC 3.1.3.57
   1D-myo-inositol 1,4-bisphosphate(4-) + H2O <=> 1D-myo-inositol 4-phosphate(2-) + phosphate  (intracellular)
   Genes: LOC9643921 [SELMODRAFT_234473]
   KEGG R03393

22. 1D-myo-inositol-3-phosphate lyase (isomerizing), EC 5.5.1.4
   beta-D-glucose 6-phosphate(2-) <=> 1D-myo-inositol 3-phosphate(2-)  (intracellular)
   Genes: LOC9642346 [SELMODRAFT_171862] or LOC9657878 [SELMODRAFT_270269]
   KEGG R07324

23. ATP:1D-myo-inositol 1,3,4,5,6-pentakisphosphate 2-phosphotransferase, EC 2.7.1.158
   H(+) + 1D-myo-inositol hexakisphosphate + ADP <=> ATP + myo-inositol 1,3,4,5,6-pentakisphosphate(10-)  (intracellular)
   Genes: LOC9646852 [SELMODRAFT_111972] or LOC9646498 [SELMODRAFT_136205]
   KEGG R05202

24. ATP:1D-myo-inositol-1,4,5-trisphosphate 6-phosphotransferase, EC 2.7.1.134, 2.7.1.151
   H(+) + ADP + myo-inositol 1,3,4,5,6-pentakisphosphate(10-) <=> 1D-myo-inositol 1,4,5,6-tetrakisphosphate(8-) + ATP  (intracellular)
   Genes: LOC9636450 [SELMODRAFT_102174] or LOC9643435 [SELMODRAFT_79570]
   KEGG R05801

25. ATP:1D-myo-inositol-1,3,4,6-tetrakisphosphate 5-phosphotransferase, EC 2.7.1.140
   H(+) + ADP + myo-inositol 1,3,4,5,6-pentakisphosphate(10-) <=> ATP + myo-inositol 1,3,4,6-tetrakisphosphate(8-)  (intracellular)
   Genes: LOC9636450 [SELMODRAFT_102174] or LOC9643435 [SELMODRAFT_79570]
   KEGG R03478

26. ATP:1D-myo-inositol-3,4,5,6-tetrakisphosphate 1-phosphotransferase, EC 2.7.1.134, 2.7.1.151
   H(+) + ADP + myo-inositol 1,3,4,5,6-pentakisphosphate(10-) <=> 1D-myo-inositol 3,4,5,6-tetrakisphosphate(8-) + ATP  (intracellular)
   Genes: LOC9638179 [SELMODRAFT_228325] or LOC9657379 [SELMODRAFT_232261]
   KEGG R03479

27. ATP:1-phosphatidyl-1D-myo-inositol-3-phosphate 5-phosphotransferase, EC 2.7.1.150
   H(+) + ADP + 1-phosphatidyl-1D-myo-inositol 3,5-bisphosphate <=> ATP + 1-phosphatidyl-1D-myo-inositol 5-phosphate(3-)  (intracellular)
   Genes: LOC9634047 [SELMODRAFT_144057] or LOC9653246 [SELMODRAFT_152378]
   KEGG R05802

28. 3-Oxopropanoate:NAD+ oxidoreductase (decarboxylating, CoA-acetylating), EC 1.2.1.-, 1.2.1.18, 1.2.1.27
   CoA + 3-oxopropanoate + NAD(+) <=> NADH(2-) + CO(2) + acetyl-CoA(4-)  (intracellular)
   Genes: LOC9631606 [SELMODRAFT_270689]
   KEGG R00705

29. 3-Oxopropanoate:NADP+ oxidoreductase (decarboxylating, CoA-acetylating), EC 1.2.1.-, 1.2.1.18
   CO(2) + acetyl-CoA(4-) + NADPH <=> CoA + 3-oxopropanoate + NADP(+)  (intracellular)
   Genes: LOC9631606 [SELMODRAFT_270689]
   KEGG R00706